FAD biosynthesis in Candidatus Atelocyanobacterium thalassa isolate ALOHA

Class: Cofactor biosynthesis. Proteins placed by automatic annotation (unreviewed entries).

Sub-pathway: FAD from FMN
Step 1 of 1: FAD synthase (EC 2.7.7.2); riboflavin kinase (EC 2.7.1.26). Genes: UCYN_05050 (D3EP34)
  FMN + ATP + H(+) = FAD + diphosphate [RHEA:17237]
  riboflavin + ATP = FMN + ADP + H(+) [RHEA:14357]
